Chromatin organisation > post-translational histone modification > PRC1 bifunctional histone ubiquitination and methylation reader complex > core components > modification writer component BMI1
Trifolium pratense, MapMan bin assignment (PLAZA 5.0)

Identifier: 12.3.6.1.1
Parent bin: Chromatin organisation > post-translational histone modification > PRC1 bifunctional histone ubiquitination and methylation reader complex > core components

Genes assigned to this bin (3):
- TPR.G2872
- TPR.G5719
- TPR.G7010
